Metabolic network seed_Seed272561_1 of Chlamydia trachomatis serovar D (strain ATCC VR-885 / DSM 19411 / UW-3/Cx): one group of reactions.

- RXN0-5118.c (rxn08710): ADP-L-glycero-beta-D-manno-heptose + alpha-Kdo-(2->4)-alpha-Kdo-(2->6)-lipid A (E. coli) <=> ADP + H(+) + L-alpha-D-Hep-(1->5)-[alpha-Kdo-(2->4)]-alpha-Kdo-(2->6)-lipid A (E. coli) [cytoplasm]
- glycogen synthase (ADPGlc) (rxn08615): ADP + Glycogen <=> ADP-alpha-D-glucose + glycogen(n-1) [cytoplasm]. Genes: peg.816
- UDP-2,3-bis(3-hydroxytetradecanoyl)glucosamine:2,3-bis-(3-hydroxytetradecanoyl)-alpha-D-glucosaminyl-1-phosphate 2,3-bis(3-hydroxytetradecanoyl)-glucosaminyltransferase (rxn03159): UDP + lipid A disaccharide (E. coli) + H(+) <=> UDP-2-N,3-O-bis[(3R)-3-hydroxytetradecanoyl]-alpha-D-glucosamine + 2-N,3-O-bis[(3R)-3-hydroxytetradecanoyl]-alpha-D-glucosaminyl 1-phosphate [cytoplasm]. Genes: peg.419
- CMP-3-deoxy-D-manno-oct-2-ulosonate:lipid IVA 3-deoxy-D-manno-oct-2-ulosonate transferase (rxn03182): alpha-Kdo-(2->6)-lipid IVA (E. coli) + CMP + H(+) <=> CMP-3-deoxy-beta-D-manno-octulosonate + lipid IVA (E. coli) [cytoplasm]. Genes: peg.210
- CMP-3-deoxy-D-manno-oct-2-ulosonate:(KDO)-lipid IVA 3-deoxy-D-manno-oct-2-ulosonate transferase (rxn03439): alpha-Kdo-(2->6)-lipid IVA (E. coli) + CMP-3-deoxy-beta-D-manno-octulosonate <=> CMP + alpha-Kdo-(2->4)-alpha-Kdo-(2->6)-lipid IVA (E. coli) + H(+) [cytoplasm]. Genes: peg.210
- UDP-N-acetyl-D-glucosamine:N-acetyl-alpha-D-muramyl(oyl-L-Ala-gamma-D-Glu-L-Lys-D-Ala-D-Ala)-diphosphoundecaprenol 4-beta-N-acetylglucosaminlytransferase (rxn03933): UDP + beta-D-GlcNAc-(1->4)-Mur2Ac(oyl-L-Ala-gamma-D-Glu-L-Lys-D-Ala-D-Ala)-di-trans,octa-cis-undecaprenyl diphosphate + H(+) <=> UDP-N-acetyl-alpha-D-glucosamine + Mur2Ac(oyl-L-Ala-gamma-D-Glu-L-Lys-D-Ala-D-Ala)-di-trans,octa-cis-undecaprenyl diphosphate [cytoplasm]. Genes: peg.778
- UDP-N-acetyl-D-glucosamine:undecaprenyl-diphospho-N-acetylmuramoyl-L-alanyl-gamma-D-glutamyl-meso-2,6-diaminopimeloyl-D-alanyl-D-alanine 4-beta-N-acetylglucosaminlytransferase (rxn03408): UDP + di-trans,octa-cis-undecaprenyl diphospho-[N-acetyl-alpha-D-glucosaminyl-(1->4)]-N-acetyl-alpha-D-muramoyl-L-alanyl-D-glutamyl-meso-2,6-diaminopimeloyl-D-alanyl-D-alanine + H(+) <=> UDP-N-acetyl-alpha-D-glucosamine + di-trans,octa-cis-undecaprenyl diphospho-N-acetyl-alpha-D-muramoyl-L-alanyl-D-glutamyl-meso-2,6-diaminopimeloyl-D-alanyl-D-alanine [cytoplasm]. Genes: peg.778
- Amylomaltase (maltohexaose) (rxn08129): alpha-maltoheptaose + D-glucose <=> alpha-maltohexaose + D-maltose [cytoplasm]. Genes: peg.88
- UDP-glucose:D-glucose-6-phosphate 1-alpha-D-glucosyltransferase (rxn00605): UDP + alpha,alpha-trehalose 6-phosphate + H(+) <=> D-glucose 6-phosphate + UDP-alpha-D-glucose [cytoplasm]
- Amylomaltase (maltotriose) (rxn08126): D-glucose + alpha-maltotetraose <=> D-maltose + alpha-maltotriose [cytoplasm]. Genes: peg.88
- Amylomaltase (maltotetraose) (rxn08127): alpha-maltopentaose + D-glucose <=> D-maltose + alpha-maltotetraose [cytoplasm]. Genes: peg.88
- Amylomaltase (maltopentaose) (rxn08128): alpha-maltopentaose + D-maltose <=> alpha-maltohexaose + D-glucose [cytoplasm]. Genes: peg.88

Group: Transferases: glycosyltransferases (EC 2.4)
